Glycolysis / Gluconeogenesis in Crenothrix polyspora
Subsystem of EMBL GEMs Crenothrix polyspora, a genome-scale metabolic model of Crenothrix polyspora. It holds 19 reactions and 28 genes.
The model file names no subsystems; reactions are grouped by the subsystem or pathway that their identifiers have in BiGG, VMH, KEGG or MetaCyc, so a group may be only a fragment of its pathway.

1. Enolase (ENO), EC 4.2.1.11
   D-Glycerate 2-phosphate <-> H2O + Phosphoenolpyruvate  (cytosol)
   Genes: WP_087143452.1

2. Pyruvate kinase (PYK), EC 2.7.1.40
   ADP + H+ + Phosphoenolpyruvate -> ATP + Pyruvate  (cytosol)
   Genes: WP_087142157.1 or WP_087142614.1 or WP_087144026.1

3. Pyruvate dehydrogenase (PDH), EC 2.3.1.12
   CoA + NAD+ + Pyruvate -> Acetyl-CoA + CO2 + NADH  (cytosol)
   Genes: (WP_087143199.1 and WP_087143200.1 and WP_087143201.1) or (WP_087143199.1 and WP_087143200.1 and WP_087144043.1)

4. Phosphoenolpyruvate synthase (PPS), EC 2.7.9.2
   ATP + H2O + Pyruvate -> AMP + 2 H+ + Phosphoenolpyruvate + Phosphate  (cytosol)
   Genes: WP_087142419.1

5. Glucose 6 phosphate isomerase (G6PI3), EC 5.3.1.9
   Beta D glucose 6 phosphate <-> D-Fructose 6-phosphate  (cytosol)
   Genes: WP_087143804.1

6. Phosphofructokinase (PFK), EC 2.7.1.11
   ATP + D-Fructose 6-phosphate -> ADP + D-Fructose 1,6-bisphosphate + H+  (cytosol)
   Genes: WP_087142978.1

7. Fructose-bisphosphate aldolase (FBA), EC 4.1.2.13
   D-Fructose 1,6-bisphosphate <-> Dihydroxyacetone phosphate + Glyceraldehyde 3-phosphate  (cytosol)
   Genes: WP_087142600.1

8. Triose-phosphate isomerase (TPI), EC 5.3.1.1
   Dihydroxyacetone phosphate <-> Glyceraldehyde 3-phosphate  (cytosol)
   Genes: WP_087145237.1

9. Glyceraldehyde-3-phosphate dehydrogenase (GAPD), EC 1.2.1.59
   Glyceraldehyde 3-phosphate + NAD+ + Phosphate <-> 3-Phospho-D-glyceroyl phosphate + H+ + NADH  (cytosol)
   Genes: WP_087144025.1

10. Phosphoglycerate kinase (PGK), EC 2.7.2.3
   3-Phospho-D-glycerate + ATP <-> 3-Phospho-D-glyceroyl phosphate + ADP  (cytosol)
   Genes: WP_087143799.1

11. Fructose-bisphosphatase (FBP), EC 3.1.3.11
   D-Fructose 1,6-bisphosphate + H2O -> D-Fructose 6-phosphate + Phosphate  (cytosol)
   Genes: WP_087143644.1

12. Glucose-6-phosphate isomerase (PGI), EC 5.3.1.9
   D-Glucose 6-phosphate <-> D-Fructose 6-phosphate  (cytosol)
   Genes: WP_087143804.1 or WP_087143972.1

13. Hexokinase (D-glucose:ATP) (HEX1), EC 2.7.1.2
   ATP + D-Glucose -> ADP + D-Glucose 6-phosphate + H+  (cytosol)
   Genes: WP_087144712.1

14. Phosphoglycerate mutase (PGM), EC 5.4.2.12
   D-Glycerate 2-phosphate <-> 3-Phospho-D-glycerate  (cytosol)
   Genes: WP_087144616.1 or WP_087144622.1 or WP_087144650.1 or WP_087145378.1

15. 1,4-alpha-glucan branching enzyme (glycogen -> bglycogen) (GLBRAN2), EC 2.4.1.18
   Glycogen -> Branching glycogen  (cytosol)
   Genes: WP_087145221.1

16. Glycogen debranching enzyme (bglycogen -> glycogen) (GLDBRAN2), EC 2.4.1.18
   Branching glycogen -> Glycogen  (cytosol)

17. Glycogen phosphorylase (GLCP)
   Glycogen + Phosphate -> D-Glucose 1-phosphate  (cytosol)
   Genes: WP_087145134.1 or WP_087145221.1

18. Glucose-1-phosphate adenylyltransferase (GLGC), EC 2.7.7.27
   ATP + D-Glucose 1-phosphate + H+ -> ADPglucose + Diphosphate  (cytosol)
   Genes: WP_087144291.1 or WP_087145196.1

19. Glycogen synthase (ADPGlc) (GLCS1), EC 2.4.1.21
   ADPglucose -> ADP + Glycogen + H+  (cytosol)
   Genes: WP_087143851.1 or WP_087145192.1